# Biosynthesis of unsaturated fatty acids - Deefgea tanakiae
KEGG pathway dtk01040
Organism: Deefgea tanakiae (Prokaryotes > Bacteria > Betaproteobacteria > Deefgea)
The steps and any description are KEGG's general ones. This genome's genes are matched to them by orthology.
Class: Metabolism > Lipid metabolism

Reactions:
- Palmitoyl-CoA => Hexadecanoic acid. Palmitoyl-CoA + H2O <=> CoA + Hexadecanoic acid (R01274, EC 3.1.2.2, 3.1.2.-). Catalysed by acyl-CoA thioesterase I: K4H28_01875.
- Stearoyl-CoA => Oleoyl-CoA. Stearoyl-CoA + 2 Ferrocytochrome b5 + Oxygen + 2 H+ <=> Oleoyl-CoA + 2 Ferricytochrome b5 + 2 H2O (R02222, EC 1.14.19.1). Catalysed by stearoyl-CoA desaturase (Delta-9 desaturase): K4H28_11530.
- Palmitoyl-CoA => Palmitoleoyl-CoA. Palmitoyl-CoA + 2 Ferrocytochrome b5 + Oxygen + 2 H+ <=> Palmitoleoyl-CoA + 2 Ferricytochrome b5 + 2 H2O (R12173, EC 1.14.19.1). Catalysed by stearoyl-CoA desaturase (Delta-9 desaturase): K4H28_11530.
